Pentose phosphate pathway in Erythrocercus mccallii

Class: Carbohydrate degradation. Proteins placed by automatic annotation (unreviewed entries).

Sub-pathway: D-ribose 5-phosphate from D-ribulose 5-phosphate (non-oxidative stage)
Step 1 of 1: ribose-5-phosphate isomerase (EC 5.3.1.6). Genes: Rpia_0 (ERYMCC_R05280, A0A7K5PGU7)
  aldehydo-D-ribose 5-phosphate = D-ribulose 5-phosphate [RHEA:14657]

Sub-pathway: D-glyceraldehyde 3-phosphate and beta-D-fructose 6-phosphate from D-ribose 5-phosphate and D-xylulose 5-phosphate (non-oxidative stage)
Step 2 of 3: transaldolase (EC 2.2.1.2). Genes: Taldo1 (ERYMCC_R11113, A0A7K5PXG7)
  D-sedoheptulose 7-phosphate + D-glyceraldehyde 3-phosphate = D-erythrose 4-phosphate + beta-D-fructose 6-phosphate [RHEA:17053]

Sub-pathway: D-ribulose 5-phosphate from D-glucose 6-phosphate (oxidative stage)
Step 3 of 3: phosphogluconate dehydrogenase (NADP(+)-dependent, decarboxylating) (EC 1.1.1.44). Genes: Pgd (ERYMCC_R09921, A0A7K5PMN0)
  6-phospho-D-gluconate + NADP(+) = D-ribulose 5-phosphate + CO2 + NADPH [RHEA:10116]

Not placed at a step:
Other members. Genes: Rpia_1 (ERYMCC_R04132, A0A7K5PGS9), H6pd (ERYMCC_R05729, A0A7K5Q5D3)
